One subsystem of Path2Models BMID000000140760, a genome-scale metabolic model of Methanosaeta thermophila (strain DSM 6194 / PT): 24 reactions and 22 genes.
The model assigns no subsystems; reactions are grouped by the KEGG pathway of their KEGG reaction, so a group may be only a fragment of its pathway. Arrows are two-way because the pipeline did not curate directions.

1. R03898, EC 4.2.1.35
   H2O + citraconate(2-) ⇌ D-erythro-3-methylmalate(2-)  (intracellular)
   Genes: MTHE_RS04435 [Mthe_0853] or MTHE_RS05165 [Mthe_0990]
   KEGG R03898

2. (2R,3S)-3-methylmalate:NAD+ oxidoreductase, EC 1.1.1.85, 1.1.1.n5
   NADH(2-) + CO(2) + 2-oxobutanoate ⇌ D-erythro-3-methylmalate(2-) + NAD(+)  (intracellular)
   Genes: MTHE_RS00130 [Mthe_0025]
   KEGG R00994

3. 3-Isopropylmalate:NAD+ oxidoreductase, EC 1.1.1.85
   H(+) + NADH(2-) + (2S)-2-isopropyl-3-oxosuccinate(2-) ⇌ NAD(+) + (2R,3S)-3-isopropylmalate(2-)  (intracellular)
   Genes: MTHE_RS00130 [Mthe_0025] or MetaCyc_GHKI_26_MONOMER or MetaCyc_GHKI_885_MONOMER
   KEGG R04426

4. 3-Isopropylmalate hydro-lyase, EC 4.2.1.33
   (2R,3S)-3-isopropylmalate(2-) ⇌ 2-isopropylmaleate(2-) + H2O  (intracellular)
   Genes: MTHE_RS04435 [Mthe_0853] or MTHE_RS05165 [Mthe_0990] or MetaCyc_GHKI_883_MONOMER or MetaCyc_GHKI_25_MONOMER or MetaCyc_GHKI_809_MONOMER or MetaCyc_GHKI_1022_MONOMER
   KEGG R04001

5. 2-Isopropylmalate hydro-lyase, EC 4.2.1.33
   (2S)-2-isopropylmalate(2-) ⇌ 2-isopropylmaleate(2-) + H2O  (intracellular)
   Genes: MTHE_RS04435 [Mthe_0853] or MTHE_RS05165 [Mthe_0990] or MetaCyc_GHKI_883_MONOMER or MetaCyc_GHKI_25_MONOMER or MetaCyc_GHKI_809_MONOMER or MetaCyc_GHKI_1022_MONOMER
   KEGG R03968

6. L-leucine:NAD+ oxidoreductase (deaminating), EC 1.4.1.9
   H(+) + NADH(2-) + NH4(+) + 4-methyl-2-oxopentanoate ⇌ L-leucine zwitterion + H2O + NAD(+)  (intracellular)
   Genes: ilvE [Mthe_1306]
   KEGG R01088

7. L-Leucine:2-oxoglutarate aminotransferase, EC 2.6.1.42, 2.6.1.6, 2.6.1.67
   4-methyl-2-oxopentanoate + L-glutamate ⇌ L-leucine zwitterion + 2-oxoglutarate  (intracellular)
   Genes: ilvE [Mthe_1306] or MetaCyc_GHKI_1345_MONOMER
   KEGG R01090

8. L-Valine:2-oxoglutarate aminotransferase, EC 2.6.1.42, 2.6.1.6
   3-methyl-2-oxobutanoate + L-glutamate ⇌ L-valine zwitterion + 2-oxoglutarate  (intracellular)
   Genes: ilvE [Mthe_1306] or MetaCyc_GHKI_1345_MONOMER
   KEGG R01214

9. L-Isoleucine:2-oxoglutarate aminotransferase, EC 2.6.1.42, 2.6.1.67
   2-oxoglutarate + L-isoleucine zwitterion ⇌ (S)-3-methyl-2-oxovalerate + L-glutamate  (intracellular)
   Genes: ilvE [Mthe_1306] or MetaCyc_GHKI_1345_MONOMER
   KEGG R02199

10. (R)-2,3-Dihydroxy-3-methylpentanoate hydro-lyase, EC 4.2.1.9
   H2O + (S)-3-methyl-2-oxovalerate ⇌ (2R,3R)-2,3-dihydroxy-3-methylpentanoate  (intracellular)
   Genes: ilvD [Mthe_0673] or MetaCyc_GHKI_691_MONOMER
   KEGG R05070

11. (R)-2,3-Dihydroxy-3-methylpentanoate:NADP+ oxidoreductase (isomerizing), EC 1.1.1.86
   H(+) + (R)-3-hydroxy-3-methyl-2-oxopentanoate + NADPH ⇌ (2R,3R)-2,3-dihydroxy-3-methylpentanoate + NADP(+)  (intracellular)
   Genes: ilvC [Mthe_0112]
   KEGG R05068

12. (R)-2,3-Dihydroxy-3-methylbutanoate:NADP+ oxidoreductase (isomerizing), EC 1.1.1.86
   H(+) + 3-hydroxy-3-methyl-2-oxobutanoate + NADPH ⇌ NADP(+) + 2,3-dihydroxy-3-methylbutanoate  (intracellular)
   Genes: ilvC [Mthe_0112]
   KEGG R04440

13. 2,3-Dihydroxy-3-methylbutanoate hydro-lyase, EC 4.2.1.9
   2,3-dihydroxy-3-methylbutanoate ⇌ H2O + 3-methyl-2-oxobutanoate  (intracellular)
   Genes: ilvD [Mthe_0673] or MetaCyc_GHKI_691_MONOMER
   KEGG R01209, R04441

14. acetyl-CoA:3-methyl-2-oxobutanoate C-acetyltransferase (thioester-hydrolysing, carboxymethyl-forming), EC 2.3.3.13, 4.1.3.12
   H2O + acetyl-CoA(4-) + 3-methyl-2-oxobutanoate ⇌ H(+) + CoA + (2S)-2-isopropylmalate(2-)  (intracellular)
   Genes: MTHE_RS06770 [Mthe_1298] or MetaCyc_GHKI_1337_MONOMER
   KEGG R01213

15. L-Valine:pyruvate aminotransferase, EC 2.6.1.66
   3-methyl-2-oxobutanoate + L-alanine zwitterion ⇌ L-valine zwitterion + pyruvate  (intracellular)
   Genes: ilvE [Mthe_1306]
   KEGG R01215

16. R07399, EC 2.3.1.182
   H2O + acetyl-CoA(4-) + pyruvate ⇌ H(+) + CoA + D-citramalate(2-)  (intracellular)
   Genes: MTHE_RS00570 [Mthe_0109] or MetaCyc_GHKI_114_MONOMER
   KEGG R07399

17. (R)-2-Methylmalate hydro-lyase, EC 4.2.1.35
   H2O + citraconate(2-) ⇌ D-citramalate(2-)  (intracellular)
   Genes: MTHE_RS04435 [Mthe_0853] or MTHE_RS05165 [Mthe_0990] or MetaCyc_GHKI_25_MONOMER
   KEGG R03896

18. pyruvate:2-oxobutanoate acetaldehydetransferase (decarboxylating), EC 2.2.1.6, 4.1.3.18
   H(+) + 2-oxobutanoate + pyruvate ⇌ (S)-2-hydroxy-2-ethyl-3-oxobutanoate + CO(2)  (intracellular)
   Genes: MTHE_RS00575 [Mthe_0110] or ilvN [Mthe_0111] or MetaCyc_GHKI_116_MONOMER or MetaCyc_GHKI_115_MONOMER
   KEGG R08648

19. (S)-2-Aceto-2-hydroxybutanoate:NADP+ oxidoreductase (isomerizing), EC 1.1.1.86, 5.4.99.3
   (S)-2-hydroxy-2-ethyl-3-oxobutanoate ⇌ (R)-3-hydroxy-3-methyl-2-oxopentanoate  (intracellular)
   Genes: ilvC [Mthe_0112]
   KEGG R05069

20. pyruvate:pyruvate acetaldehydetransferase (decarboxylating), EC 2.2.1.6, 4.1.3.18
   H(+) + 2 pyruvate ⇌ CO(2) + 2-acetyllactate  (intracellular)
   Genes: MTHE_RS00575 [Mthe_0110] or ilvN [Mthe_0111] or MetaCyc_GHKI_116_MONOMER or MetaCyc_GHKI_115_MONOMER
   KEGG R00006, R00226

21. 2-Acetolactate methylmutase, EC 1.1.1.86, 5.4.99.3
   3-hydroxy-3-methyl-2-oxobutanoate ⇌ 2-acetyllactate  (intracellular)
   Genes: ilvC [Mthe_0112]
   KEGG R03052, R05071

22. R01652, EC 1.1.1.85
   H(+) + (2S)-2-isopropyl-3-oxosuccinate(2-) ⇌ CO(2) + 4-methyl-2-oxopentanoate  (intracellular)
   Genes: MTHE_RS00130 [Mthe_0025]
   KEGG R01652

23. L-Valine:NAD+ oxidoreductase(deaminating), EC 1.4.1.23, 1.4.1.9
   H(+) + NADH(2-) + NH4(+) + 3-methyl-2-oxobutanoate ⇌ L-valine zwitterion + H2O + NAD(+)  (intracellular)
   Genes: ilvE [Mthe_1306]
   KEGG R01434

24. L-Isoleucine:NAD+ oxidoreductase(deaminating), EC 1.4.1.9
   H2O + L-isoleucine zwitterion + NAD(+) ⇌ H(+) + NADH(2-) + NH4(+) + (S)-3-methyl-2-oxovalerate  (intracellular)
   Genes: ilvE [Mthe_1306]
   KEGG R02196

Genes: ilvE, MetaCyc_GHKI_1345_MONOMER, MTHE_RS00570, MetaCyc_GHKI_114_MONOMER, MTHE_RS04435, MTHE_RS05165, MTHE_RS00130, ilvC, MetaCyc_GHKI_883_MONOMER, MetaCyc_GHKI_25_MONOMER, MetaCyc_GHKI_809_MONOMER, MetaCyc_GHKI_1022_MONOMER, MetaCyc_GHKI_26_MONOMER, MetaCyc_GHKI_885_MONOMER, MTHE_RS06770, MetaCyc_GHKI_1337_MONOMER, ilvD, MetaCyc_GHKI_691_MONOMER, MTHE_RS00575, ilvN, MetaCyc_GHKI_116_MONOMER, MetaCyc_GHKI_115_MONOMER

Subsystem: Valine, leucine and isoleucine biosynthesis